A KEGG organism pathway
Organism: Kitasatospora camelliae (Prokaryotes > Bacteria > Actinomycetota > Kitasatospora)
Genes are placed on KEGG's reference pathway by orthology. The organism may not use every step.
Only part of this genome's gene assignments is listed here.

Interactions and regulation (reference wiring, genes placed by orthology):
* Orthophosphate is linked to the complex of pstA + pstC + pstS (relation type not given).
* Hemine is linked to ABWK59_28045 [hrtB] (relation type not given).
* Molybdate is linked to modA (relation type not given).
* L-Glutamate is linked to ABWK59_06115 [gluA] (relation type not given).
* Maltose/Maltodextrin is linked to the complex of ugpC + ABWK59_06070 [malE] (relation type not given).
* Galactose oligosaccharide/Cyclomaltodextrin/Maltodextrin is linked to the complex of ugpC + ABWK59_08015 [ganQ] (relation type not given).
* L-Valine/L-Leucine/L-Isoleucine is linked to ABWK59_09395 [livK]/ABWK59_19725 [livK] (relation type not given).
* Melibiose/Raffinose/Isomaltotriose is linked to ugpC (relation type not given).
* Mannitol/D-Sorbitol is linked to ugpC (relation type not given).
* D-Methionine is linked to ABWK59_28385 [metN] (relation type not given).
* Sucrose/Maltose/alpha,alpha-Trehalose is linked to ugpC (relation type not given).
* Oligopeptide is linked to ABWK59_21070 [oppC] (relation type not given).
* N-Acetyl-D-glucosamine is linked to ngcE (relation type not given).
* Glutathione is linked to ABWK59_21135 [gsiB] (relation type not given).
* Cellobiose is linked to ugpC (relation type not given).
* alpha-1,5-L-Arabinobiose/alpha-1,5-L-Arabinotriose/alpha-1,5-L-Arabinotetraose is linked to ugpC (relation type not given).
* Chitobiose is linked to ugpC (relation type not given).
* Coelichelin/Fe-enterobactin is linked to ABWK59_26875 [fepD] (relation type not given).
* D-Glucose/D-Mannose is linked to the complex of ugpC + ABWK59_19970 [gtsA] (relation type not given).
* D-Xylose is linked to ABWK59_06905 [xylF] (relation type not given).

Genes:
* ABWK59_09395: branched-chain amino acid ABC transporter substrate-binding protein [K01999]
* ABWK59_19725: ABC transporter substrate-binding protein [K01999]
* modA (ABWK59_26735): molybdate transport system substrate-binding protein [K02020]
* pstC (ABWK59_19065): phosphate transport system permease protein [K02037]
* pstA (ABWK59_19070): phosphate transport system permease protein [K02038]
* pstS (ABWK59_02965): phosphate transport system substrate-binding protein [K02040]
* pstS (ABWK59_19060): phosphate transport system substrate-binding protein [K02040]
* ABWK59_28385: ATP-binding cassette domain-containing protein [K02071]
* ftsX (ABWK59_13435): cell division transport system permease protein [K09811]
* ftsE (ABWK59_13440): cell division transport system ATP-binding protein [K09812]
* ABWK59_28045: FtsX-like permease family protein [K09813]
* ABWK59_06115: amino acid ABC transporter ATP-binding protein [K10008; EC 7.4.2.1]
* ABWK59_06070: extracellular solute-binding protein [K10108]
* ugpC (ABWK59_15880): multiple sugar transport system ATP-binding protein [K10112; EC 7.5.2.-]
* ugpC (ABWK59_33890): multiple sugar transport system ATP-binding protein [K10112; EC 7.5.2.-]
* ngcE (ABWK59_12135): N-acetylglucosamine transport system substrate-binding protein [K10200]
* ABWK59_06905: substrate-binding domain-containing protein [K10543]
* chvE (ABWK59_05145): putative multiple sugar transport system substrate-binding protein [K10546]
* mmsB (ABWK59_05155): putative multiple sugar transport system permease protein [K10547]
* mmsA (ABWK59_05150): putative multiple sugar transport system ATP-binding protein [K10548; EC 7.5.2.-]
* ABWK59_21135: ABC transporter family substrate-binding protein [K13889]
* ABWK59_21070: ABC transporter permease [K15582]
* ABWK59_08015: carbohydrate ABC transporter permease [K15772]
* cydD (ABWK59_18240): ATP-binding cassette, subfamily C, bacterial CydCD [K16014]
* ABWK59_19970: hypothetical protein [K17315]
* ABWK59_11740: ABC transporter ATP-binding protein [K18887]
* ABWK59_26875: iron ABC transporter permease [K23186]

Name of this pathway: ABC transporters - Kitasatospora camelliae
KEGG pathway kcm02010
Class: Environmental Information Processing > Membrane transport
